Fatty acid metabolism in Bombus vosnesenskii

Class: Lipid metabolism. Proteins placed by automatic annotation (unreviewed entries).

Other members. Genes: LOC117230266 (A0A6J3JT54)
